Photosynthesis > photophosphorylation > photosystem I > assembly and maintenance > assembly factor (HCF101)
Eragrostis curvula, MapMan bin assignment (PLAZA 5.0)

Identifier: 1.1.4.3.1
Parent bin: Photosynthesis > photophosphorylation > photosystem I > assembly and maintenance

Genes assigned to this bin (1):
- EJB05_17164
